One subsystem of 8128 (GEMsforTrophicLevels), a genome-scale metabolic model of Oreochromis niloticus: 19 reactions and 11 genes.

1. HMR_4715, EC 2.7.1.33, 2.7.1.34
   ATP + pantetheine → ADP + H+ + phosphopantetheine  (mitochondria)
   Genes: pank4 or pank1a or pank2
   Evidence: PMID 13163064, 15105273, 15659606

2. HMR_4499, EC 3.1.4.14
   H+ + mitoApo-[ACP] + phosphopantetheine → H2O + mitoACP  (mitochondria)
   Evidence: PMID 5553404, 5671058

3. HMR_4734, EC 2.7.7.3
   ATP + H+ + phosphopantetheine → dephospho-CoA + PPi  (mitochondria)
   Genes: coasy
   Evidence: PMID 11923312, 11994049, 13163064, 15893380

4. HMR_4058, EC 2.7.1.24
   ATP + dephospho-CoA → ADP + CoA + H+  (mitochondria)
   Genes: coasy
   Evidence: PMID 11923312, 11994049, 13163064, 15893380

5. HMR_4718, EC 2.7.1.33
   ATP + pantothenate → ADP + D-4-phosphopantothenate + H+  (cytosol)
   Genes: pank4 or pank1a or pank2
   Evidence: PMID 10625688, 11923312, 13630913, 15105273, 15659606, 15893380, 16040613, 17242360, 2995137, 2999132, 4337331, 7084227

6. HMR_4723, EC 6.3.2.5
   CTP + cysteine + D-4-phosphopantothenate → (R)-4-phosphopantothenoyl-cysteine + CMP + H+ + PPi  (cytosol)
   Genes: ppcs
   Evidence: PMID 11923312, 12906824, 15893380

7. HMR_4725, EC 4.1.1.36
   (R)-4-phosphopantothenoyl-cysteine + H+ → CO2 + phosphopantetheine  (cytosol)
   Genes: ppcdc
   Evidence: PMID 11923312, 13630913, 15893380, 4459135, 6061681

8. HMR_4727, EC 2.7.7.3
   ATP + H+ + phosphopantetheine ⇌ dephospho-CoA + PPi  (cytosol)
   Genes: coasy
   Evidence: PMID 11923312, 11994049, 13163064, 15893380

9. HMR_3871, EC 2.7.1.24
   ATP + dephospho-CoA → ADP + CoA + H+  (cytosol)
   Genes: coasy
   Evidence: PMID 11923312, 11994049, 13163064, 15893380

10. HMR_4732, EC 3.6.1.9
   dephospho-CoA + H2O → AMP + 2 H+ + phosphopantetheine  (cytosol)
   Genes: enpp1
   Evidence: PMID 11579996, 11946484

11. HMR_8792
   H2O + phosphopantetheine → pantetheine + Pi  (cytosol)

12. HMR_4714, EC 2.7.1.33, 2.7.1.34
   ATP + pantetheine → ADP + H+ + phosphopantetheine  (cytosol)
   Genes: pank4 or pank1a or pank2
   Evidence: PMID 13163064, 15105273, 15659606

13. HMR_4730, EC 2.7.1.33
   (R)-4-phosphopantothenoyl-cysteine + ADP + H+ ⇌ ATP + N-pantothenoylcysteine  (cytosol)
   Genes: pank4 or pank1a or pank2
   Evidence: PMID 10625688, 13630913, 15105273, 15659606, 16040613

14. HMR_4716, EC 4.1.1.30
   H+ + N-pantothenoylcysteine → CO2 + pantetheine  (cytosol)
   Genes: gcdhb or gcdha
   Evidence: PMID 13163064

15. HMR_4731, EC 2.7.1.33
   (R)-4-phosphopantothenoyl-cysteine + ADP + H+ ⇌ ATP + N-pantothenoylcysteine  (mitochondria)
   Genes: pank4 or pank1a or pank2
   Evidence: PMID 10625688, 13630913, 15105273, 15659606, 16040613

16. HMR_4733, EC 4.1.1.36
   (R)-4-phosphopantothenoyl-cysteine + H+ → CO2 + phosphopantetheine  (mitochondria)
   Genes: ppcdc
   Evidence: PMID 11923312, 13630913, 15893380, 4459135, 6061681

17. HMR_7731, EC 3.1.3.2
   CoA + H2O → dephospho-CoA + Pi  (lysosome)
   Genes: acp2

18. HMR_4498, EC 3.1.4.14
   [ACP] + H2O → apo-[ACP] + H+ + phosphopantetheine  (cytosol)
   Evidence: PMID 220505, 5671058

19. HMR_4500, EC 2.7.8.-
   apo-[ACP] + CoA → [ACP] + H+ + PAP  (cytosol)
   Genes: aasdhppt
   Evidence: PMID 12815048, 4561013

Genes: coasy, aasdhppt, pank4, pank1a, pank2, gcdhb, gcdha, ppcs, ppcdc, enpp1, acp2

Subsystem: Pantothenate and CoA biosynthesis